Glycerophospholipid metabolism in Blastococcus aggregatus

Class: Membrane lipid metabolism. Proteins placed by automatic annotation (unreviewed entries).

Member: glycerol-3-phosphate dehydrogenase [NAD(P)(+)] (EC 1.1.1.94); glycerol-3-phosphate dehydrogenase (NAD(+)) (EC 1.1.1.8). Genes: gpsA (SAMN05660748_1368, A0A285V3R8)
  sn-glycerol 3-phosphate + NAD(+) = dihydroxyacetone phosphate + NADH + H(+) [RHEA:11092]
  sn-glycerol 3-phosphate + NADP(+) = dihydroxyacetone phosphate + NADPH + H(+) [RHEA:11096]
